L-serine biosynthesis in Zhouia amylolytica AD3

Class: Amino-acid biosynthesis. Proteins placed by automatic annotation (unreviewed entries).

Sub-pathway: L-serine from 3-phospho-D-glycerate
Step 2 of 3: phosphoserine transaminase (EC 2.6.1.52). Genes: serC (P278_11390, W2UQ27)
  O-phospho-L-serine + 2-oxoglutarate = 3-phosphooxypyruvate + L-glutamate [RHEA:14329]
  4-(phosphooxy)-L-threonine + 2-oxoglutarate = (R)-3-hydroxy-2-oxo-4-phosphooxybutanoate + L-glutamate [RHEA:16573]
